MapMan bin: Solute transport > primary active transport > V-type ATPase complex > peripheral V1 subcomplex > subunit E
Species: Triticum aestivum
Database: MapMan bin assignment (PLAZA 5.0)
Identifier: 24.1.1.2.5
Parent bin: Solute transport > primary active transport > V-type ATPase complex > peripheral V1 subcomplex

Genes assigned to this bin (10):
LOC123060714, LOC123069284, LOC123070264, LOC123077808, LOC123078709, LOC123094251, LOC123148528, LOC123159221, LOC123171223, LOC778410
